Regulon: maker-scaffold01546-augustus-gene-0.28 targets (part 2 of 2)
Species: Castanea mollissima
Database: PlantRegMap

Genes with the motif in their promoter, continued:
maker-scaffold00696-augustus-gene-0.36, maker-scaffold00703-snap-gene-0.45, maker-scaffold00705-augustus-gene-0.39, maker-scaffold00708-snap-gene-0.46, maker-scaffold00779-augustus-gene-0.30, maker-scaffold00786-augustus-gene-0.53, maker-scaffold00791-snap-gene-0.37, maker-scaffold00927-augustus-gene-0.48, maker-scaffold00944-snap-gene-0.29, maker-scaffold00957-augustus-gene-0.44, maker-scaffold00961-snap-gene-0.27, maker-scaffold01002-augustus-gene-0.40, maker-scaffold01008-augustus-gene-0.44, maker-scaffold01014-snap-gene-0.42, maker-scaffold01058-snap-gene-0.40, maker-scaffold01058-snap-gene-1.16, maker-scaffold01072-augustus-gene-0.28, maker-scaffold01093-snap-gene-0.32, maker-scaffold01191-augustus-gene-0.45, maker-scaffold01192-snap-gene-0.21, maker-scaffold01194-augustus-gene-0.42, maker-scaffold01210-snap-gene-0.46, maker-scaffold01251-augustus-gene-0.39, maker-scaffold01280-snap-gene-0.29, maker-scaffold01301-augustus-gene-0.25,
maker-scaffold01307-snap-gene-0.41, maker-scaffold01308-snap-gene-0.34, maker-scaffold01318-augustus-gene-0.34, maker-scaffold01333-snap-gene-0.23, maker-scaffold01369-snap-gene-0.29, maker-scaffold01386-augustus-gene-0.48, maker-scaffold01410-augustus-gene-0.39, maker-scaffold01462-snap-gene-0.33, maker-scaffold01478-snap-gene-0.37, maker-scaffold01523-augustus-gene-0.18, maker-scaffold01534-augustus-gene-0.18, maker-scaffold01552-snap-gene-0.34, maker-scaffold01586-snap-gene-0.40, maker-scaffold01628-augustus-gene-0.25, maker-scaffold01633-augustus-gene-0.20, maker-scaffold01645-snap-gene-0.39, maker-scaffold01669-snap-gene-0.28, maker-scaffold01694-augustus-gene-0.38, maker-scaffold01728-augustus-gene-0.25, maker-scaffold01728-augustus-gene-0.26, maker-scaffold01768-snap-gene-0.37, maker-scaffold01779-snap-gene-0.30, maker-scaffold01826-snap-gene-0.26, maker-scaffold01993-augustus-gene-0.21, maker-scaffold01995-snap-gene-0.38,
maker-scaffold02062-augustus-gene-0.30, maker-scaffold02079-snap-gene-0.15, maker-scaffold02085-snap-gene-0.24, maker-scaffold02108-augustus-gene-0.17, maker-scaffold02122-augustus-gene-0.26, maker-scaffold02152-augustus-gene-0.14, maker-scaffold02192-augustus-gene-0.28, maker-scaffold02226-augustus-gene-0.29, maker-scaffold02411-augustus-gene-0.14, maker-scaffold02413-augustus-gene-0.30, maker-scaffold02443-augustus-gene-0.23, maker-scaffold02463-snap-gene-0.34, maker-scaffold02543-snap-gene-0.37, maker-scaffold02606-snap-gene-0.34, maker-scaffold02606-snap-gene-0.35, maker-scaffold02611-snap-gene-0.24, maker-scaffold02614-snap-gene-0.18, maker-scaffold02644-augustus-gene-0.33, maker-scaffold02648-snap-gene-0.14, maker-scaffold02659-augustus-gene-0.27, maker-scaffold02704-augustus-gene-0.26, maker-scaffold02715-snap-gene-0.24, maker-scaffold02716-snap-gene-0.29, maker-scaffold02811-snap-gene-0.21, maker-scaffold02875-snap-gene-0.23,
maker-scaffold02888-augustus-gene-0.18, maker-scaffold02902-augustus-gene-0.20, maker-scaffold02918-snap-gene-0.40, maker-scaffold02957-snap-gene-0.21, maker-scaffold02961-snap-gene-0.25, maker-scaffold03028-snap-gene-0.26, maker-scaffold03034-snap-gene-0.19, maker-scaffold03075-augustus-gene-0.21, maker-scaffold03153-snap-gene-0.16, maker-scaffold03247-augustus-gene-0.21, maker-scaffold03280-augustus-gene-0.37, maker-scaffold03287-augustus-gene-0.18, maker-scaffold03324-augustus-gene-0.19, maker-scaffold03350-augustus-gene-0.21, maker-scaffold03361-snap-gene-0.21, maker-scaffold03519-augustus-gene-0.16, maker-scaffold03553-augustus-gene-0.35, maker-scaffold03662-snap-gene-0.18, maker-scaffold03669-augustus-gene-0.20, maker-scaffold03760-snap-gene-0.15, maker-scaffold03787-augustus-gene-0.24, maker-scaffold03810-augustus-gene-0.21, maker-scaffold03832-snap-gene-0.23, maker-scaffold03842-snap-gene-0.19, maker-scaffold03869-snap-gene-0.33,
maker-scaffold03883-snap-gene-0.18, maker-scaffold03892-augustus-gene-0.22, maker-scaffold04025-augustus-gene-0.25, maker-scaffold04049-snap-gene-0.25, maker-scaffold04069-snap-gene-0.18, maker-scaffold04082-snap-gene-0.21, maker-scaffold04176-snap-gene-0.24, maker-scaffold04196-augustus-gene-0.12, maker-scaffold04201-snap-gene-0.12, maker-scaffold04239-augustus-gene-0.25, maker-scaffold04339-snap-gene-0.19, maker-scaffold04347-augustus-gene-0.12, maker-scaffold04391-snap-gene-0.17, maker-scaffold04394-snap-gene-0.14, maker-scaffold04409-augustus-gene-0.10, maker-scaffold04412-snap-gene-0.20, maker-scaffold04464-snap-gene-0.23, maker-scaffold04488-snap-gene-0.27, maker-scaffold04545-augustus-gene-0.16, maker-scaffold04582-snap-gene-0.19, maker-scaffold04587-snap-gene-0.11, maker-scaffold04635-augustus-gene-0.16, maker-scaffold04756-augustus-gene-0.12, maker-scaffold04826-snap-gene-0.17, maker-scaffold04909-augustus-gene-0.27,
maker-scaffold04927-snap-gene-0.21, maker-scaffold04941-augustus-gene-0.14, maker-scaffold05028-augustus-gene-0.12, maker-scaffold05070-augustus-gene-0.14, maker-scaffold05161-augustus-gene-0.14, maker-scaffold05200-augustus-gene-0.12, maker-scaffold05273-snap-gene-0.26, maker-scaffold05292-snap-gene-0.14, maker-scaffold05303-snap-gene-0.16, maker-scaffold05371-augustus-gene-0.12, maker-scaffold05413-snap-gene-0.19, maker-scaffold05442-snap-gene-0.15, maker-scaffold05469-snap-gene-0.9, maker-scaffold05515-snap-gene-0.9, maker-scaffold05557-augustus-gene-0.13, maker-scaffold05608-snap-gene-0.19, maker-scaffold05622-snap-gene-0.20, maker-scaffold05711-augustus-gene-0.16, maker-scaffold05746-augustus-gene-0.9, maker-scaffold05798-snap-gene-0.10, maker-scaffold05820-snap-gene-0.14, maker-scaffold05820-snap-gene-0.15, maker-scaffold05838-augustus-gene-0.2, maker-scaffold05853-augustus-gene-0.10, maker-scaffold05854-augustus-gene-0.9,
maker-scaffold05886-augustus-gene-0.14, maker-scaffold05909-snap-gene-0.17, maker-scaffold05998-snap-gene-0.12, maker-scaffold06126-augustus-gene-0.4, maker-scaffold06160-augustus-gene-0.16, maker-scaffold06162-augustus-gene-0.15, maker-scaffold06224-snap-gene-0.15, maker-scaffold06310-augustus-gene-0.11, maker-scaffold06407-augustus-gene-0.15, maker-scaffold06457-augustus-gene-0.12, maker-scaffold06551-augustus-gene-0.8, maker-scaffold06601-snap-gene-0.7, maker-scaffold06803-augustus-gene-0.9, maker-scaffold06835-snap-gene-0.20, maker-scaffold06842-snap-gene-0.11, maker-scaffold06856-augustus-gene-0.16, maker-scaffold06870-augustus-gene-0.15, maker-scaffold06925-snap-gene-0.10, maker-scaffold07014-snap-gene-0.9, maker-scaffold07142-snap-gene-0.11, maker-scaffold07346-snap-gene-0.18, maker-scaffold07400-augustus-gene-0.5, maker-scaffold07459-augustus-gene-0.8, maker-scaffold07480-snap-gene-0.10, maker-scaffold07898-augustus-gene-0.6,
maker-scaffold07962-snap-gene-0.14, maker-scaffold08029-augustus-gene-0.11, maker-scaffold08055-snap-gene-0.16, maker-scaffold08080-augustus-gene-0.19, maker-scaffold08143-snap-gene-0.16, maker-scaffold08155-snap-gene-0.15, maker-scaffold08264-augustus-gene-0.9, maker-scaffold08378-snap-gene-0.9, maker-scaffold08448-augustus-gene-0.9, maker-scaffold08676-snap-gene-0.16, maker-scaffold08739-augustus-gene-0.11, maker-scaffold08828-augustus-gene-0.7, maker-scaffold08829-snap-gene-0.9, maker-scaffold08882-augustus-gene-0.11, maker-scaffold08959-augustus-gene-0.4, maker-scaffold09035-snap-gene-0.9, maker-scaffold09075-augustus-gene-0.4, maker-scaffold09292-augustus-gene-0.5, maker-scaffold09425-augustus-gene-0.9, maker-scaffold09625-snap-gene-0.10, maker-scaffold09753-snap-gene-0.11, maker-scaffold09764-snap-gene-0.9, maker-scaffold10004-snap-gene-0.13, maker-scaffold10115-augustus-gene-0.7, maker-scaffold10139-augustus-gene-0.7,
maker-scaffold10241-snap-gene-0.15, maker-scaffold10270-augustus-gene-0.11, maker-scaffold10397-snap-gene-0.8, maker-scaffold10407-snap-gene-0.10, maker-scaffold10413-snap-gene-0.6, maker-scaffold10501-snap-gene-0.9, maker-scaffold10518-augustus-gene-0.11, maker-scaffold11023-augustus-gene-0.8, maker-scaffold11245-augustus-gene-0.2, maker-scaffold11280-augustus-gene-0.4, maker-scaffold11500-snap-gene-0.7, maker-scaffold11515-snap-gene-0.4, maker-scaffold11644-snap-gene-0.8, maker-scaffold11656-augustus-gene-0.8, maker-scaffold11753-augustus-gene-0.10, maker-scaffold11796-augustus-gene-0.9, maker-scaffold11954-snap-gene-0.10, maker-scaffold12438-augustus-gene-0.5, maker-scaffold12540-snap-gene-0.11, maker-scaffold12885-augustus-gene-0.7, maker-scaffold13029-augustus-gene-0.5, maker-scaffold13146-snap-gene-0.12, maker-scaffold13301-augustus-gene-0.1, maker-scaffold13399-snap-gene-0.3, maker-scaffold13799-snap-gene-0.6,
maker-scaffold14140-snap-gene-0.8, maker-scaffold14231-snap-gene-0.1, maker-scaffold14354-augustus-gene-0.6, maker-scaffold14395-augustus-gene-0.9, maker-scaffold14494-snap-gene-0.4, maker-scaffold14517-augustus-gene-0.8, maker-scaffold14524-snap-gene-0.4, maker-scaffold14550-snap-gene-0.8, maker-scaffold14569-snap-gene-0.5, maker-scaffold14644-augustus-gene-0.11, maker-scaffold14711-augustus-gene-0.5, maker-scaffold14953-snap-gene-0.3, maker-scaffold15486-augustus-gene-0.3, maker-scaffold15586-augustus-gene-0.6, maker-scaffold15731-snap-gene-0.8, maker-scaffold15817-augustus-gene-0.3, maker-scaffold15901-snap-gene-0.6, maker-scaffold15973-augustus-gene-0.5, maker-scaffold16496-snap-gene-0.2, maker-scaffold16538-snap-gene-0.3, maker-scaffold17256-snap-gene-0.7, maker-scaffold17656-snap-gene-0.6, maker-scaffold17732-augustus-gene-0.9, maker-scaffold18643-augustus-gene-0.2, maker-scaffold18731-snap-gene-0.7,
maker-scaffold18736-snap-gene-0.5, maker-scaffold19095-augustus-gene-0.8, maker-scaffold19472-augustus-gene-0.4, maker-scaffold19721-augustus-gene-0.1, maker-scaffold19729-snap-gene-0.3, maker-scaffold20057-augustus-gene-0.6, maker-scaffold20407-snap-gene-0.3, maker-scaffold20476-snap-gene-0.6, maker-scaffold20556-augustus-gene-0.4, maker-scaffold21099-augustus-gene-0.6, maker-scaffold21192-augustus-gene-0.4, maker-scaffold21759-augustus-gene-0.4, maker-scaffold21766-augustus-gene-0.1, maker-scaffold21966-snap-gene-0.6, maker-scaffold22684-snap-gene-0.6, maker-scaffold24576-snap-gene-0.4, maker-scaffold24632-snap-gene-0.3, maker-scaffold25115-snap-gene-0.3, maker-scaffold26034-snap-gene-0.4, maker-scaffold27963-snap-gene-0.4, maker-scaffold28091-snap-gene-0.4, maker-scaffold28711-snap-gene-0.4, maker-scaffold29221-snap-gene-0.3, maker-scaffold29530-snap-gene-0.4, maker-scaffold30263-augustus-gene-0.3,
maker-scaffold31457-snap-gene-0.0, maker-scaffold32434-snap-gene-0.3, maker-scaffold32500-snap-gene-0.3, maker-scaffold34045-augustus-gene-0.2, maker-scaffold35176-snap-gene-0.6, maker-scaffold38504-snap-gene-0.3, snap_masked-scaffold00218-abinit-gene-1.20, snap_masked-scaffold00318-abinit-gene-0.15, snap_masked-scaffold00457-abinit-gene-1.5, snap_masked-scaffold00522-abinit-gene-0.30, snap_masked-scaffold00530-abinit-gene-1.5, snap_masked-scaffold00753-abinit-gene-0.27, snap_masked-scaffold00764-abinit-gene-0.22, snap_masked-scaffold00856-abinit-gene-0.26, snap_masked-scaffold00954-abinit-gene-0.19, snap_masked-scaffold00994-abinit-gene-0.29, snap_masked-scaffold01011-abinit-gene-0.32, snap_masked-scaffold01030-abinit-gene-0.30, snap_masked-scaffold01054-abinit-gene-0.22, snap_masked-scaffold01062-abinit-gene-0.26, snap_masked-scaffold01319-abinit-gene-0.20, snap_masked-scaffold01408-abinit-gene-0.13, snap_masked-scaffold01650-abinit-gene-0.17, snap_masked-scaffold02193-abinit-gene-0.10, snap_masked-scaffold02380-abinit-gene-0.20,
snap_masked-scaffold02447-abinit-gene-0.6, snap_masked-scaffold02777-abinit-gene-0.14, snap_masked-scaffold02937-abinit-gene-0.16, snap_masked-scaffold03218-abinit-gene-0.14, snap_masked-scaffold03565-abinit-gene-0.10, snap_masked-scaffold03636-abinit-gene-0.21, snap_masked-scaffold03854-abinit-gene-0.9, snap_masked-scaffold04271-abinit-gene-0.20, snap_masked-scaffold04403-abinit-gene-0.10, snap_masked-scaffold05044-abinit-gene-0.8, snap_masked-scaffold05529-abinit-gene-0.5, snap_masked-scaffold05558-abinit-gene-0.6, snap_masked-scaffold05774-abinit-gene-0.8, snap_masked-scaffold06407-abinit-gene-0.11, snap_masked-scaffold07031-abinit-gene-0.9, snap_masked-scaffold07136-abinit-gene-0.12, snap_masked-scaffold07136-abinit-gene-0.3, snap_masked-scaffold07136-abinit-gene-0.9, snap_masked-scaffold07725-abinit-gene-0.6, snap_masked-scaffold08013-abinit-gene-0.9, snap_masked-scaffold08045-abinit-gene-0.3, snap_masked-scaffold08151-abinit-gene-0.11, snap_masked-scaffold08496-abinit-gene-0.5, snap_masked-scaffold08581-abinit-gene-0.6, snap_masked-scaffold08780-abinit-gene-0.4,
snap_masked-scaffold09037-abinit-gene-0.5, snap_masked-scaffold09152-abinit-gene-0.11, snap_masked-scaffold09324-abinit-gene-0.6, snap_masked-scaffold10379-abinit-gene-0.3, snap_masked-scaffold10783-abinit-gene-0.5, snap_masked-scaffold11408-abinit-gene-0.2, snap_masked-scaffold11418-abinit-gene-0.5, snap_masked-scaffold11603-abinit-gene-0.8, snap_masked-scaffold12821-abinit-gene-0.2, snap_masked-scaffold12940-abinit-gene-0.2, snap_masked-scaffold13670-abinit-gene-0.6, snap_masked-scaffold14132-abinit-gene-0.3, snap_masked-scaffold14302-abinit-gene-0.2, snap_masked-scaffold14670-abinit-gene-0.1, snap_masked-scaffold15845-abinit-gene-0.5, snap_masked-scaffold16067-abinit-gene-0.9, snap_masked-scaffold16884-abinit-gene-0.1, snap_masked-scaffold19072-abinit-gene-0.0, snap_masked-scaffold19348-abinit-gene-0.4, snap_masked-scaffold20303-abinit-gene-0.3, snap_masked-scaffold20659-abinit-gene-0.4, snap_masked-scaffold21303-abinit-gene-0.0, snap_masked-scaffold21339-abinit-gene-0.1, snap_masked-scaffold22605-abinit-gene-0.2, snap_masked-scaffold24519-abinit-gene-0.1,
snap_masked-scaffold26044-abinit-gene-0.1, snap_masked-scaffold29760-abinit-gene-0.1, snap_masked-scaffold30393-abinit-gene-0.1, snap_masked-scaffold31847-abinit-gene-0.0, snap_masked-scaffold36720-abinit-gene-0.2, snap_masked-scaffold37855-abinit-gene-0.1
